Thiamine biosynthesis in Ornithobacterium rhinotracheale DSM 15997

Genome GCF_000265465.1 (Bacteroidota); 8 of 11 orthologous groups present.

- ThiC, 4-amino-2-methyl-5-hydroxymethylpyrimidine (HMP) synthase ThiC (COG0422; EC 4.1.99.17): ORNRH_RS11110 (WP_014791936.1, 618 aa)
- ThiD, Hydroxymethylpyrimidine/phosphomethylpyrimidine kinase (COG0351; EC 2.7.1.49;EC 2.7.4.7): ORNRH_RS11080 (WP_014791930.1, 270 aa)
- ThiS, Sulfur carrier protein ThiS (COG2104): ORNRH_RS11115 (WP_014791937.1, 67 aa)
- ThiE, Thiamine monophosphate synthase (COG0352; EC 2.5.1.3): ORNRH_RS11100 (WP_014791934.1, 211 aa), ORNRH_RS11105 (WP_014791935.1, 195 aa)
- ThiG, Thiazole synthase ThiGH, ThiG subunit (COG2022; EC 2.8.1.10): ORNRH_RS11095 (WP_014791933.1, 257 aa)
- ThiH, 2-iminoacetate synthase ThiH (COG1060; EC 4.1.99.19): ORNRH_RS11090 (WP_014791932.1, 369 aa)
- ThiL, Thiamine monophosphate kinase (COG0611; EC 2.7.4.16): ORNRH_RS09135 (WP_014791566.1, 359 aa)
- ThiN, Thiamine pyrophosphokinase (COG1564; EC 2.7.6.2): ORNRH_RS02770 (WP_014790394.1, 204 aa)
Not found in this genome: ThiI (COG0301), ThiM (COG2145), ThiR (COG1992)
